A KEGG organism pathway
Organism: Xanthomonas cerealis (Prokaryotes > Bacteria > other Gammaproteobacteria > Xanthomonas)
The steps and any description are KEGG's general ones. This genome's genes are matched to them by orthology.
Only part of this genome's gene assignments is listed here.

Genes:
  KHA79_01950: 16S ribosomal RNA [K01977]
  rplA (KHA79_15435): large subunit ribosomal protein L1 [K02863]
  rplJ (KHA79_15430): large subunit ribosomal protein L10 [K02864]
  rplK (KHA79_15440): large subunit ribosomal protein L11 [K02867]
  rplN (KHA79_15335): large subunit ribosomal protein L14 [K02874]
  rplO (KHA79_15290): large subunit ribosomal protein L15 [K02876]
  rplP (KHA79_15350): large subunit ribosomal protein L16 [K02878]
  rplQ (KHA79_15260): large subunit ribosomal protein L17 [K02879]
  rplR (KHA79_15305): large subunit ribosomal protein L18 [K02881]
  rplB (KHA79_15370): large subunit ribosomal protein L2 [K02886]
  rplT (KHA79_08910): large subunit ribosomal protein L20 [K02887]
  rplU (KHA79_05120): large subunit ribosomal protein L21 [K02888]
  rplV (KHA79_15360): large subunit ribosomal protein L22 [K02890]
  rplW (KHA79_15375): large subunit ribosomal protein L23 [K02892]
  rplX (KHA79_15330): large subunit ribosomal protein L24 [K02895]
  rpmA (KHA79_05125): large subunit ribosomal protein L27 [K02899]
  rpmB (KHA79_19115): large subunit ribosomal protein L28 [K02902]
  rpmC (KHA79_15345): large subunit ribosomal protein L29 [K02904]
  rplC (KHA79_15385): large subunit ribosomal protein L3 [K02906]
  rpmD (KHA79_15295): large subunit ribosomal protein L30 [K02907]
  rpmF (KHA79_14725): large subunit ribosomal protein L32 [K02911]
  rpmG (KHA79_19110): large subunit ribosomal protein L33 [K02913]
  rpmH (KHA79_19590): large subunit ribosomal protein L34 [K02914]
  rpmI (KHA79_08905): large subunit ribosomal protein L35 [K02916]
  ykgO (KHA79_10795): large subunit ribosomal protein L36 [K02919]
  rplE (KHA79_15325): large subunit ribosomal protein L5 [K02931]
  rplL (KHA79_15425): large subunit ribosomal protein L7/L12 [K02935]
  rplI (KHA79_11070): large subunit ribosomal protein L9 [K02939]
  rpsA (KHA79_10785): small subunit ribosomal protein S1 [K02945]
  rpsK (KHA79_15275): small subunit ribosomal protein S11 [K02948]
  rpsL (KHA79_15410): small subunit ribosomal protein S12 [K02950]
  rpsM (KHA79_15280): small subunit ribosomal protein S13 [K02952]
  rpsN (KHA79_15320): small subunit ribosomal protein S14 [K02954]
  rpsO (KHA79_12755): small subunit ribosomal protein S15 [K02956]
  rpsP (KHA79_05505): small subunit ribosomal protein S16 [K02959]
  rpsQ (KHA79_15340): small subunit ribosomal protein S17 [K02961]
  rpsR (KHA79_11075): small subunit ribosomal protein S18 [K02963]
  rpsS (KHA79_15365): small subunit ribosomal protein S19 [K02965]
  rpsB (KHA79_07165): small subunit ribosomal protein S2 [K02967]
  rpsU (KHA79_02105): small subunit ribosomal protein S21 [K02970]
  rpsC (KHA79_15355): small subunit ribosomal protein S3 [K02982]
  rpsD (KHA79_15270): small subunit ribosomal protein S4 [K02986]
  rpsE (KHA79_15300): small subunit ribosomal protein S5 [K02988]
  rpsF (KHA79_11080): small subunit ribosomal protein S6 [K02990]
  rpsG (KHA79_15405): small subunit ribosomal protein S7 [K02992]
  rpsH (KHA79_15315): small subunit ribosomal protein S8 [K02994]
  rpsI (KHA79_17930): small subunit ribosomal protein S9 [K02996]

Name of this pathway: Ribosome - Xanthomonas cerealis
KEGG pathway xcs03010
Class: Genetic Information Processing > Translation
